(R)-pantothenate biosynthesis in Devosia enhydra

Class: Cofactor biosynthesis. Proteins placed by automatic annotation (unreviewed entries).

Sub-pathway: (R)-pantoate from 3-methyl-2-oxobutanoate
Step 1 of 2: 3-methyl-2-oxobutanoate hydroxymethyltransferase (EC 2.1.2.11). Genes: panB (SAMN02983003_3671, A0A1K2I2C6)
  (6R)-5,10-methylene-5,6,7,8-tetrahydrofolate + 3-methyl-2-oxobutanoate + H2O = 2-dehydropantoate + (6S)-5,6,7,8-tetrahydrofolate [RHEA:11824]
Step 2 of 2: 2-dehydropantoate 2-reductase (EC 1.1.1.169). Genes: SAMN02983003_1109 (A0A1K2HV54), SAMN02983003_2617 (A0A1K2I0Z3)
  (R)-pantoate + NADP(+) = 2-dehydropantoate + NADPH + H(+) [RHEA:16233]

Sub-pathway: (R)-pantothenate from (R)-pantoate and beta-alanine
Step 1 of 1: pantoate--beta-alanine ligase (AMP-forming) (EC 6.3.2.1). Genes: panC (SAMN02983003_3674, A0A1K2I432)
  (R)-pantoate + beta-alanine + ATP = (R)-pantothenate + AMP + diphosphate + H(+) [RHEA:10912]
